MapMan bin: Cellular respiration > tricarboxylic acid cycle > aconitase
Species: Fragaria vesca
Database: MapMan bin assignment (PLAZA 5.0)
Identifier: 2.3.2
Parent bin: Cellular respiration > tricarboxylic acid cycle

Genes assigned to this bin (2):
- FvH4_6g43190
- FvH4_1g11110
